MapMan bin: Lipid metabolism > fatty acid biosynthesis > plastidial fatty acid synthase (ptFAS) system > ketoacyl-ACP synthase (ptKAS) activities > ketoacyl-ACP synthase II
Species: Elaeis guineensis
Database: MapMan bin assignment (PLAZA 5.0)
Identifier: 5.1.4.2.2
Parent bin: Lipid metabolism > fatty acid biosynthesis > plastidial fatty acid synthase (ptFAS) system > ketoacyl-ACP synthase (ptKAS) activities

Genes assigned to this bin (3):
- p5.00_sc00004_p0242
- p5.00_sc00035_p0142
- p5.00_sc00036_p0047
